Hydrogen sulfide biosynthesis in Photobacterium damselae subsp. damselae CIP 102761

Class: Sulfur metabolism. Proteins placed by automatic annotation (unreviewed entries).

Sub-pathway: sulfite from sulfate
Step 1 of 3: sulfate adenylyltransferase (EC 2.7.7.4). Genes: cysN (VDA_003002, D0Z0D9)
  sulfate + ATP + H(+) = adenosine 5'-phosphosulfate + diphosphate [RHEA:18133]
Step 2 of 3: adenylyl-sulfate kinase (EC 2.7.1.25). Genes: cysC (VDA_003000, D0Z0D7)
  adenosine 5'-phosphosulfate + ATP = 3'-phosphoadenylyl sulfate + ADP + H(+) [RHEA:24152]
Step 3 of 3: phosphoadenylyl-sulfate reductase (thioredoxin) (EC 1.8.4.8). Genes: cysH (VDA_003010, D0Z0E6)
  [thioredoxin]-disulfide + sulfite + adenosine 3',5'-bisphosphate + 2 H(+) = [thioredoxin]-dithiol + 3'-phosphoadenylyl sulfate [RHEA:11724]

Sub-pathway: hydrogen sulfide from sulfite (NADPH route)
Step 1 of 1: assimilatory sulfite reductase (NADPH) (EC 1.8.1.2). Genes: cysI (VDA_003011, D0Z0E7), VDA_003012 (D0Z0E8)
  hydrogen sulfide + 3 NADP(+) + 3 H2O = sulfite + 3 NADPH + 4 H(+) [RHEA:13801]
